One subsystem of EMBL GEMs Mycobacterium palustre DSM 44572, a genome-scale metabolic model of Mycobacterium palustre DSM 44572: 3 reactions and 4 genes.
The model file names no subsystems; reactions are grouped by the subsystem or pathway that their identifiers have in BiGG, VMH, KEGG or MetaCyc, so a group may be only a fragment of its pathway.

- H2O + Trans-2-Methylbut-2-enoyl-CoA ⇌ (S)-3-Hydroxy-2-methylbutyryl-CoA in the cytosol. 2 Methylprop 2 enoyl CoA  2 Methylbut 2 enoyl CoA (EC 4.2.1.17), encoded by WP_085078738.1 or WP_085081316.1.
- Nicotinamide adenine dinucleotide + (S)-3-Hydroxy-2-methylbutyryl-CoA ⇌ H+ + Nicotinamide adenine dinucleotide - reduced + 2-Methyl-3-acetoacetyl-CoA in the cytosol. 3 hydroxyacyl CoA dehydrogenase  2 Methylacetoacetyl CoA (EC 1.1.1.35), no gene assigned.
- Coenzyme A + 2-Methyl-3-acetoacetyl-CoA → Acetyl-CoA + Propanoyl-CoA in the cytosol. 2-Methylacetyl-CoA thiolase (EC 2.3.1.9), encoded by WP_085076609.1 or WP_085077071.1.

Genes: WP_085078738.1, WP_085081316.1, WP_085076609.1, WP_085077071.1

Subsystem: Valine, leucine and isoleucine degradation